Pyrimidine degradation in Pontimonas salivibrio CL-TW6

Genome GCF_002950575.1 (Actinomycetota); 6 of 7 orthologous groups present.

- SsuD, Pyrimidine monooxygenase RutA (COG2141; EC 1.14.99.46): C3B54_RS03840 (WP_104913322.1, 348 aa)
- PncA, Ureidoacrylate amidohydrolase (COG1335; EC 3.5.1.110): C3B54_RS08285 (WP_245867919.1, 195 aa)
- RidA, Enamine deaminase RidA (COG0251; EC 3.5.99.10): C3B54_RS01930 (WP_104913008.1, 155 aa)
- NfnB, Malonic semialdehyde reductase (COG0778; EC 1.1.1.298): C3B54_RS00510 (WP_104912767.1, 191 aa), C3B54_RS06750 (WP_104913818.1, 247 aa)
- YdfG, 3-hydroxy acid dehydrogenase (COG4221; 1.1.1.298;EC 1.1.1.381): C3B54_RS00315 (WP_245867949.1, 271 aa)
- RutF, NADH-flavin reductase (COG1853; EC 1.5.1.42): C3B54_RS04890 (WP_104913501.1, 169 aa)
Not found in this genome: UraA (COG2233)
